AGORA2 Shigella flexneri 5a str M90T: Pentose and glucuronate interconversions
Organism: Shigella flexneri 5a str M90T
16 reactions and 19 genes.

1. arabinose-5-phosphate isomerase, EC 5.3.1.13
   D-ribulose 5-phosphate(2-) <-> D-Arabinose 5-phosphate  (cytosol)
   Genes: Shigella_flexneri_5a_str_M90T__.RAST.CDS.4847

2. altronate hydrolase, EC 4.2.1.7
   D-Altronate -> 2-Dehydro-3-deoxy-D-gluconate + H2O  (cytosol)
   Genes: Shigella_flexneri_5a_str_M90T__.RAST.CDS.7 or Shigella_flexneri_5a_str_M90T__.RAST.CDS.4945

3. 2-dehydro-3-deoxygluconokinase, EC 2.7.1.178, 2.7.1.45
   2-Dehydro-3-deoxy-D-gluconate + ATP -> 2-Dehydro-3-deoxy-D-gluconate 6-phosphate + ADP + H+  (cytosol)
   Genes: Shigella_flexneri_5a_str_M90T__.RAST.CDS.4486

4. L-arabinose isomerase, EC 5.3.1.4
   L-arabinose <-> L-Ribulose  (cytosol)
   Genes: Shigella_flexneri_5a_str_M90T__.RAST.CDS.3503

5. glucuronate isomerase (D-glucuronate), EC 5.3.1.12
   D-glucuronate <-> D-Fructuronate  (cytosol)
   Genes: Shigella_flexneri_5a_str_M90T__.RAST.CDS.4944 or Shigella_flexneri_5a_str_M90T__.RAST.CDS.6

6. Mannonate oxidoreductase, EC 1.1.1.57
   D-Mannonate + NAD+ <-> D-Fructuronate + H+ + NADH  (cytosol)
   Genes: Shigella_flexneri_5a_str_M90T__.RAST.CDS.3808 or Shigella_flexneri_5a_str_M90T__.RAST.CDS.1780

7. glucuronate isomerase (D-galacturonate), EC 5.3.1.12
   D-Galacturonate <-> D-Tagaturonate  (cytosol)
   Genes: Shigella_flexneri_5a_str_M90T__.RAST.CDS.4944 or Shigella_flexneri_5a_str_M90T__.RAST.CDS.6

8. tagaturonate reductase, EC 1.1.1.58
   D-Altronate + NAD+ <-> H+ + NADH + D-Tagaturonate  (cytosol)
   Genes: Shigella_flexneri_5a_str_M90T__.RAST.CDS.1744

9. 3-keto-L-gulonate 6-phosphate decarboxylase, EC 4.1.1.85
   3-keto-L-gulonate-6-phosphate + H+ -> CO2 + L-Xylulose 5-phosphate  (cytosol)
   Genes: Shigella_flexneri_5a_str_M90T__.RAST.CDS.3651

10. L-ribulose-5-phosphate 3-epimerase, EC 5.1.3.22, 5.-.-.-
   L-Ribulose 5-phosphate <-> L-Xylulose 5-phosphate  (cytosol)
   Genes: 1086030.3.3671_38.peg

11. D-mannonate hydrolyase, EC 4.2.1.8
   D-Mannonate -> 2-Dehydro-3-deoxy-D-gluconate + H2O  (cytosol)
   Genes: Shigella_flexneri_5a_str_M90T__.RAST.CDS.3807

12. L-ribulose-phosphate 4-epimerase, EC 5.1.3.4
   L-Ribulose 5-phosphate <-> D-xylulose 5-phosphate(2-)  (cytosol)
   Genes: Shigella_flexneri_5a_str_M90T__.RAST.CDS.3504

13. Rhamnulokinase, EC 2.7.1.5
   ATP + L-xylulose <-> ADP + H+ + L-Xylulose 1-phosphate  (cytosol)
   Genes: Shigella_flexneri_5a_str_M90T__.RAST.CDS.4453

14. xylose isomerase, EC 5.3.1.5
   aldehydo-D-xylose <-> D-xylulose  (cytosol)
   Genes: Shigella_flexneri_5a_str_M90T__.RAST.CDS.4055 or Shigella_flexneri_5a_str_M90T__.RAST.CDS.4053 or Shigella_flexneri_5a_str_M90T__.RAST.CDS.4054

15. 3-Dehydro-L-gulonate:NAD+ 2-oxidoreductase, EC 1.1.1.130
   3-dehydro-L-gulonate + NADP+ <-> (4R,5S)-4,5,6-trihydroxy-2,3-dioxohexanoate + H+ + NADPH  (cytosol)
   Genes: Shigella_flexneri_5a_str_M90T__.RAST.CDS.4067

16. 2,3 dioxo-L-gulonate reductase, EC 1.1.1.-
   (4R,5S)-4,5,6-trihydroxy-2,3-dioxohexanoate + H+ + NADH -> 3-dehydro-L-gulonate + NAD+  (cytosol)
   Genes: Shigella_flexneri_5a_str_M90T__.RAST.CDS.4067